One carbon pool by folate - Acidithiobacillus ferrianus
KEGG pathway afh00670
Organism: Acidithiobacillus ferrianus (Prokaryotes > Bacteria > other Pseudomonadota > Acidithiobacillus)
Derived from the reference map by orthology, which does not show that the pathway is active here.
Only part of this genome's gene assignments is listed here.
Class: Metabolism > Metabolism of cofactors and vitamins

C1-unit interconversion, prokaryotes (module M00140, partly present):
1) Tetrahydrofolate <=> 5,10-Methylenetetrahydrofolate. 5,10-Methylenetetrahydrofolate + Glycine + H2O <=> Tetrahydrofolate + L-Serine (R00945, EC 2.1.2.1). Catalysed by glycine hydroxymethyltransferase: glyA (GL267_013025).
2) 5,10-Methylenetetrahydrofolate <=> 5,10-Methenyltetrahydrofolate. 5,10-Methylenetetrahydrofolate + NADP+ <=> 5,10-Methenyltetrahydrofolate + NADPH (R01220, EC 1.5.1.5). Catalysed by methylenetetrahydrofolate dehydrogenase (NADP+) / methenyltetrahydrofolate cyclohydrolase: folD (GL267_009475), folD (GL267_011635).
3) 5,10-Methenyltetrahydrofolate <=> 10-Formyltetrahydrofolate. 5,10-Methenyltetrahydrofolate + H2O <=> 10-Formyltetrahydrofolate + H+ (R01655, EC 3.5.4.9). Catalysed by methylenetetrahydrofolate dehydrogenase (NADP+) / methenyltetrahydrofolate cyclohydrolase: folD.
4) 10-Formyltetrahydrofolate <=> Tetrahydrofolate. Reaction R00943.

Methionine degradation (module M00035, partly present):
1) L-Methionine => S-Adenosyl-L-methionine. Orthophosphate + Diphosphate + S-Adenosyl-L-methionine <=> ATP + L-Methionine + H2O (R00177, EC 2.5.1.6). Catalysed by S-adenosylmethionine synthetase: metK (GL267_010480).
2) S-Adenosyl-L-methionine => S-Adenosyl-L-homocysteine. Reaction R04858.
3) S-Adenosyl-L-homocysteine => L-Homocysteine. S-Adenosyl-L-homocysteine + H2O <=> Adenosine + L-Homocysteine (R00192, EC 3.13.2.1). Catalysed by adenosylhomocysteinase: ahcY (GL267_010475).
4) L-Serine + L-Homocysteine => L-Cystathionine. Reaction R01290.

Further reactions:
Tetrahydrofolate <=> 5,10-Methylenetetrahydrofolate. [Protein]-S8-aminomethyldihydrolipoyllysine + Tetrahydrofolate <=> Dihydrolipoylprotein + 5,10-Methylenetetrahydrofolate + Ammonia (R04125, EC 2.1.2.10). Catalysed by glycine cleavage system T protein (aminomethyltransferase): gcvT (GL267_006320).
5,10-Methylenetetrahydrofolate <=> Tetrahydrofolate. 5,10-Methylenetetrahydrofolate + dUMP + NADPH + H+ <=> Tetrahydrofolate + dTMP + NADP+ (R06613, EC 2.1.1.148). Catalysed by thymidylate synthase (FAD): thyX (GL267_005295).
5,10-Methylenetetrahydrofolate => 5-Methyltetrahydrofolate. 5-Methyltetrahydrofolate + NAD+ <=> 5,10-Methylenetetrahydrofolate + NADH + H+ (R07168, EC 1.5.1.54). Catalysed by methylenetetrahydrofolate reductase (NADH): metF (GL267_010470).
5,10-Methenyltetrahydrofolate => Folinic acid. Folinic acid <=> 5,10-Methenyltetrahydrofolate + H2O (R02300, EC 2.1.2.10). Catalysed by glycine cleavage system T protein (aminomethyltransferase): gcvT.
5,10-Methenyltetrahydrofolate => Tetrahydrofolate. 5'-Phosphoribosylglycinamide + 5,10-Methenyltetrahydrofolate + H2O <=> 5'-Phosphoribosyl-N-formylglycinamide + Tetrahydrofolate (R04326, EC 2.1.2.2). Catalysed by phosphoribosylglycinamide formyltransferase 1: purN (GL267_011035).
10-Formyltetrahydrofolate => Tetrahydrofolate. 10-Formyltetrahydrofolate + H2O <=> Formate + Tetrahydrofolate (R00944, EC 3.5.1.10). Catalysed by formyltetrahydrofolate deformylase: purU (GL267_009520).
10-Formyltetrahydrofolate <=> Tetrahydrofolate. 10-Formyltetrahydrofolate + 5'-Phosphoribosylglycinamide <=> Tetrahydrofolate + 5'-Phosphoribosyl-N-formylglycinamide (R04325, EC 2.1.2.2). Catalysed by phosphoribosylglycinamide formyltransferase 1: purN.
10-Formyltetrahydrofolate <=> Tetrahydrofolate. 10-Formyltetrahydrofolate + 1-(5'-Phosphoribosyl)-5-amino-4-imidazolecarboxamide <=> Tetrahydrofolate + 1-(5'-Phosphoribosyl)-5-formamido-4-imidazolecarboxamide (R04560, EC 2.1.2.3). Catalysed by phosphoribosylaminoimidazolecarboxamide formyltransferase / IMP cyclohydrolase: purH (GL267_009955).

Other genes on the map:
gcvPA (GL267_006330): glycine cleavage system P protein (glycine dehydrogenase) subunit 1 [K00282; EC 1.4.4.2]
GL267_000735: FAD-dependent oxidoreductase [K00382; EC 1.8.1.4]
